Pathway: Naphthalene degradation - Luteibacter aegosomaticola
KEGG pathway laes00626
Organism: Luteibacter aegosomaticola (Prokaryotes > Bacteria > other Gammaproteobacteria > Luteibacter)
The steps and any description are KEGG's general ones. This genome's genes are matched to them by orthology.
Class: Metabolism > Xenobiotics biodegradation and metabolism

[Reactions]
  1-Hydroxymethylnaphthalene => 1-Naphthaldehyde. 1-Hydroxymethylnaphthalene + NAD+ <=> 1-Naphthaldehyde + NADH + H+ (R06917, EC 1.1.1.1). Catalysed by S-(hydroxymethyl)glutathione dehydrogenase / alcohol dehydrogenase: L2Y96_09140.
  (2-Naphthyl)methanol => 2-Naphthaldehyde. (2-Naphthyl)methanol + NAD+ <=> 2-Naphthaldehyde + NADH + H+ (R06927, EC 1.1.1.1). Catalysed by S-(hydroxymethyl)glutathione dehydrogenase / alcohol dehydrogenase: L2Y96_09140.
